Membrane Lipid Metabolism in Mycobacterium holsaticum M7
Subsystem of EMBL GEMs Mycobacterium holsaticum M7, a genome-scale metabolic model of Mycobacterium holsaticum M7. It holds 49 reactions and 35 genes.
The model file names no subsystems; reactions are grouped by the subsystem or pathway that their identifiers have in BiGG, VMH, KEGG or MetaCyc, so a group may be only a fragment of its pathway.

- 3-Oxooctadecanoyl-CoA + CoA <-> Acetyl-CoA + Palmitoyl-CoA (n-C16:0CoA) in the cytosol. Acetyl-CoA acyltransferase (hexadecanoyl-CoA), (r), encoded by WP_069404501.1 or WP_069405292.1 or WP_069407808.1 or WP_084223791.1.
- 2 Acetyl-CoA <-> Acetoacetyl-CoA + CoA in the cytosol. Acetyl-CoA C-acetyltransferase (EC 2.3.1.9), encoded by WP_069404501.1 or WP_069405292.1 or WP_069405754.1 or WP_069407187.1 or WP_069407533.1 or WP_069407808.1 or WP_069408228.1 or WP_084223791.1.
- Acetoacetyl-CoA + H+ + NADH <-> (S)-3-Hydroxybutanoyl-CoA + NAD+ in the cytosol. 3-hydroxyacyl-CoA dehydrogenase (acetoacetyl-CoA) (EC 1.1.1.35), encoded by WP_069404941.1.
- (S)-3-Hydroxybutanoyl-CoA <-> Crotonoyl-CoA + H2O in the cytosol. 3-hydroxyacyl-CoA dehydratase (3-hydroxybutanoyl-CoA) (EC 4.2.1.55), encoded by WP_069403286.1 or WP_069403456.1 or WP_069403806.1 or WP_069404943.1 or WP_069406315.1 or WP_069407189.1 or WP_069407702.1 or WP_084222927.1 or WP_084223775.1.
- Butanoyl-CoA + FAD <-> Crotonoyl-CoA + FADH2 in the cytosol. Acyl-CoA dehydrogenase (butanoyl-CoA) (EC 1.3.99.3), encoded by WP_069403546.1 or WP_069403657.1 or WP_069403661.1 or WP_069404424.1 or WP_069404989.1 or WP_069405289.1 or WP_069405390.1 or WP_069407809.1.
- (S)-3-Hydroxybutanoyl-CoA + NAD+ -> Acetoacetyl-CoA + H+ + NADH in the cytosol. 3-hydroxyacyl-CoA dehydrogenase (acetoacetyl-CoA) (EC 1.1.1.35), encoded by WP_069404511.1 or WP_069406315.1.
- Acetoacetyl-CoA + CoA -> 2 Acetyl-CoA in the cytosol. 3-ketoacyl-CoA thiolase (EC 2.3.1.9), encoded by WP_069404501.1 or WP_069405292.1.
- Acetyl-CoA + Butanoyl-CoA <-> 3-Oxohexanoyl-CoA + CoA in the cytosol. Acetyl-CoA C-acyltransferase (butanoyl-CoA) (r) (EC 2.3.1.9), encoded by WP_069404501.1 or WP_069405292.1 or WP_069407187.1 or WP_069407808.1 or WP_084223791.1.
- 3-Oxohexanoyl-CoA + H+ + NADH <-> (S)-3-Hydroxyhexanoyl-CoA + NAD+ in the cytosol. 3-hydroxyacyl-CoA dehydrogenase (3-oxohexanoyl-CoA) (EC 1.1.1.35), encoded by WP_069404941.1.
- (S)-3-Hydroxyhexanoyl-CoA <-> H2O + Trans-Hex-2-enoyl-CoA in the cytosol. 3-hydroxyacyl-CoA dehydratase (3-hydroxyhexanoyl-CoA) (EC 4.2.1.74), encoded by WP_069403286.1 or WP_069403456.1 or WP_069403806.1 or WP_069404943.1 or WP_069407189.1 or WP_069407702.1 or WP_084222927.1 or WP_084223775.1.
- FAD + Hexanoyl-CoA (n-C6:0CoA) <-> FADH2 + Trans-Hex-2-enoyl-CoA in the cytosol. Acyl-CoA dehydrogenase (hexanoyl-CoA) (EC 1.3.99.3), encoded by WP_069403546.1 or WP_069403657.1 or WP_069403661.1 or WP_069404424.1 or WP_069404989.1 or WP_069405289.1 or WP_069405390.1 or WP_069407809.1.
- (S)-3-Hydroxyhexanoyl-CoA + NAD+ -> 3-Oxohexanoyl-CoA + H+ + NADH in the cytosol. 3-hydroxyacyl-CoA dehydrogenase (3-oxohexanoyl-CoA) (EC 1.1.1.35), encoded by WP_069404511.1.
- Acetyl-CoA + Hexanoyl-CoA (n-C6:0CoA) <-> 3-Oxooctanoyl-CoA + CoA in the cytosol. Acetyl-CoA C-acyltransferase (hexanoyl-CoA) (r) (EC 2.3.1.9), encoded by WP_069404501.1 or WP_069405292.1 or WP_069407187.1 or WP_069407808.1 or WP_084223791.1.
- 3-Oxooctanoyl-CoA + H+ + NADH <-> (S)-3-Hydroxyoctanoyl-CoA + NAD+ in the cytosol. 3-hydroxyacyl-CoA dehydrogenase (3-oxooctanoyl-CoA) (EC 1.1.1.35), encoded by WP_069404941.1.
- (S)-3-Hydroxyoctanoyl-CoA <-> H2O + Trans-Oct-2-enoyl-CoA in the cytosol. 3-hydroxyacyl-CoA dehydratase (3-hydroxyoctanoyl-CoA) (EC 4.2.1.74), encoded by WP_069403286.1 or WP_069403456.1 or WP_069403806.1 or WP_069404943.1 or WP_069407189.1 or WP_069407702.1 or WP_084222927.1 or WP_084223775.1.
- FAD + Octanoyl-CoA (n-C8:0CoA) <-> FADH2 + Trans-Oct-2-enoyl-CoA in the cytosol. Acyl-CoA dehydrogenase (octanoyl-CoA) (EC 1.3.99.3), encoded by WP_069403546.1 or WP_069403661.1 or WP_069404424.1 or WP_069404989.1 or WP_069405289.1 or WP_069405390.1 or WP_069407809.1.
- (S)-3-Hydroxyoctanoyl-CoA + NAD+ -> 3-Oxooctanoyl-CoA + H+ + NADH in the cytosol. 3-hydroxyacyl-CoA dehydrogenase (3-oxooctanoyl-CoA) (EC 1.1.1.35), encoded by WP_069404511.1.
- Acetyl-CoA + Octanoyl-CoA (n-C8:0CoA) <-> 3-Oxodecanoyl-CoA + CoA in the cytosol. Acetyl-CoA C-acyltransferase (octanoyl-CoA) (r) (EC 2.3.1.9), encoded by WP_069404501.1 or WP_069405292.1 or WP_069407187.1 or WP_069407808.1 or WP_084223791.1.
- 3-Oxodecanoyl-CoA + H+ + NADH <-> (S)-3-Hydroxydecanoyl-CoA + NAD+ in the cytosol. 3-hydroxyacyl-CoA dehydrogenase (3-oxodecanoyl-CoA) (EC 1.1.1.35), encoded by WP_069404941.1.
- (S)-3-Hydroxydecanoyl-CoA <-> Trans-Dec-2-enoyl-CoA + H2O in the cytosol. 3-hydroxyacyl-CoA dehydratase (3-hydroxydecanoyl-CoA) (EC 4.2.1.74), encoded by WP_069403286.1 or WP_069403456.1 or WP_069403806.1 or WP_069404943.1 or WP_069407189.1 or WP_069407702.1 or WP_084222927.1 or WP_084223775.1.
- Decanoyl-CoA (n-C10:0CoA) + FAD <-> Trans-Dec-2-enoyl-CoA + FADH2 in the cytosol. Acyl-CoA dehydrogenase (decanoyl-CoA) (EC 1.3.99.3), encoded by WP_069403546.1 or WP_069403661.1 or WP_069404424.1 or WP_069404989.1 or WP_069405289.1 or WP_069405390.1 or WP_069407809.1.
- (S)-3-Hydroxydecanoyl-CoA + NAD+ -> 3-Oxodecanoyl-CoA + H+ + NADH in the cytosol. 3-hydroxyacyl-CoA dehydrogenase (3-oxodecanoyl-CoA) (EC 1.1.1.35), encoded by WP_069404511.1.
- Acetyl-CoA + Dodecanoyl-CoA (n-C12:0CoA) <-> 3-Oxotetradecanoyl-CoA + CoA in the cytosol. Acetyl-CoA C-acyltransferase (dodecanoyl-CoA) (r) (EC 2.3.1.9), encoded by WP_069404501.1 or WP_069405292.1 or WP_069407187.1 or WP_069407808.1 or WP_084223791.1.
- 3-Oxotetradecanoyl-CoA + H+ + NADH <-> (S)-3-Hydroxytetradecanoyl-CoA + NAD+ in the cytosol. 3-hydroxyacyl-CoA dehydrogenase (3-oxotetradecanoyl-CoA) (EC 1.1.1.35), encoded by WP_069404941.1.
- (S)-3-Hydroxytetradecanoyl-CoA <-> H2O + Trans-Tetradec-2-enoyl-CoA in the cytosol. 3-hydroxyacyl-CoA dehydratase (3-hydroxytetradecanoyl-CoA) (EC 4.2.1.74), encoded by WP_069403286.1 or WP_069403456.1 or WP_069403806.1 or WP_069404943.1 or WP_069407189.1 or WP_069407702.1 or WP_084222927.1 or WP_084223775.1.
- FAD + Tetradecanoyl-CoA (n-C14:0CoA) <-> FADH2 + Trans-Tetradec-2-enoyl-CoA in the cytosol. Acyl-CoA dehydrogenase (tetradecanoyl-CoA) (EC 1.3.99.3), encoded by WP_069403546.1 or WP_069403661.1 or WP_069404424.1 or WP_069404989.1 or WP_069405289.1 or WP_069405390.1 or WP_069407809.1.
- Tetradecenoyl-CoA (n-C14:1CoA) <-> Trans-Tetradec-2-enoyl-CoA in the cytosol. 3-cis-2-trans-enoyl-CoA isomerase (EC 5.3.3.8), encoded by WP_069403286.1 or WP_069403456.1 or WP_069403806.1 or WP_069407702.1 or WP_084222927.1 or WP_084223775.1.
- (S)-3-Hydroxytetradecanoyl-CoA + NAD+ -> 3-Oxotetradecanoyl-CoA + H+ + NADH in the cytosol. 3-hydroxyacyl-CoA dehydrogenase (3-oxotetradecanoyl-CoA) (EC 1.1.1.35), encoded by WP_069404511.1.
- Acetyl-CoA + Tetradecanoyl-CoA (n-C14:0CoA) <-> 3-Oxohexadecanoyl-CoA + CoA in the cytosol. Acetyl-CoA C-acyltransferase (tetradecanoyl-CoA) (r) (EC 2.3.1.9), encoded by WP_069404501.1 or WP_069405292.1 or WP_069407187.1 or WP_069407808.1 or WP_084223791.1.
- 3-Oxohexadecanoyl-CoA + H+ + NADH <-> (S)-3-Hydroxyhexadecanoyl-CoA + NAD+ in the cytosol. 3-hydroxyacyl-CoA dehydrogenase (3-oxohexadecanoyl-CoA) (EC 1.1.1.35), encoded by WP_069404941.1.
- (S)-3-Hydroxyhexadecanoyl-CoA <-> H2O + Trans-Hexadec-2-enoyl-CoA in the cytosol. 3-hydroxyacyl-CoA dehydratase (3-hydroxyhexadecanoyl-CoA) (EC 4.2.1.74), encoded by WP_069403286.1 or WP_069403456.1 or WP_069403806.1 or WP_069404943.1 or WP_069407189.1 or WP_069407702.1 or WP_084222927.1 or WP_084223775.1.
- FAD + Palmitoyl-CoA (n-C16:0CoA) <-> FADH2 + Trans-Hexadec-2-enoyl-CoA in the cytosol. Acyl-CoA dehydrogenase (hexadecanoyl-CoA) (EC 1.3.99.3), encoded by WP_069403546.1 or WP_069403661.1 or WP_069404424.1 or WP_069404989.1 or WP_069405289.1 or WP_069405390.1 or WP_069407809.1.
- Hexadecenoyl-CoA (n-C16:1CoA) <-> Trans-Hexadec-2-enoyl-CoA in the cytosol. 3-cis-2-trans-enoyl-CoA isomerase (EC 5.3.3.8), encoded by WP_069403286.1 or WP_069403456.1 or WP_069403806.1 or WP_069407702.1 or WP_084222927.1 or WP_084223775.1.
- (S)-3-Hydroxyhexadecanoyl-CoA + NAD+ -> 3-Oxohexadecanoyl-CoA + H+ + NADH in the cytosol. 3-hydroxyacyl-CoA dehydrogenase (3-oxohexadecanoyl-CoA) (EC 1.1.1.35), encoded by WP_069404511.1.
- Acetyl-CoA + ATP + Bicarbonate -> ADP + H+ + Malonyl-CoA + Phosphate in the cytosol. Acetyl-CoA carboxylase (EC 6.4.1.2), encoded by (WP_069403235.1 and WP_069407683.1) or (WP_069407683.1 and WP_084223527.1).
- Acyl carrier protein + Malonyl-CoA <-> CoA + Malonyl-[acyl-carrier protein] in the cytosol. Malonyl-CoA-ACP transacylase (EC 2.3.1.86), encoded by WP_069403265.1 or WP_084223046.1.
- Acetyl-ACP + H+ + Malonyl-[acyl-carrier protein] -> Acyl carrier protein + Acetoacetyl-ACP + CO2 in the cytosol. Beta-ketoacyl-ACP synthase (EC 2.3.1.86), encoded by WP_069404483.1 or WP_069406664.1.
- Acyl carrier protein + Acetyl-CoA <-> Acetyl-ACP + CoA in the cytosol. Acetyl-CoA ACP transacylase (EC 2.3.1.86), encoded by WP_069404483.1 or WP_069406664.1.
- Acetyl-CoA + H+ + Malonyl-[acyl-carrier protein] -> Acetoacetyl-ACP + CO2 + CoA in the cytosol. Beta-ketoacyl-ACP synthase (2) (EC 2.3.1.180), encoded by WP_069404483.1 or WP_069406664.1 or WP_069406665.1.
- H+ + Malonyl-[acyl-carrier protein] -> Acetyl-ACP + CO2 in the cytosol. Malonyl-ACP decarboxylase (EC 4.1.1.87), encoded by WP_069404483.1 or WP_069406664.1.
- Dodecanoyl-CoA (n-C12:0CoA) + FAD -> Trans-Dodec-2-enoyl-CoA + FADH2 in the cytosol. Acyl-CoA dehydrogenase (dodecanoyl-CoA) (EC 1.3.99.3), encoded by WP_069403546.1 or WP_069403661.1 or WP_069404424.1 or WP_069404989.1 or WP_069405289.1 or WP_069405390.1 or WP_069407809.1.
- (S)-3-Hydroxydodecanoyl-CoA <-> Trans-Dodec-2-enoyl-CoA + H2O in the cytosol. 3-hydroxyacyl-CoA dehydratase (3-hydroxydodecanoyl-CoA) (EC 4.2.1.74), encoded by WP_069403286.1 or WP_069403456.1 or WP_069403806.1 or WP_069407189.1 or WP_069407702.1 or WP_084222927.1 or WP_084223775.1.
- FAD + Stearoyl-CoA (n-C18:0CoA) <-> FADH2 + Trans-Octadec-2-enoyl-CoA in the cytosol. Acyl-CoA dehydrogenase (octadecanoyl-CoA), encoded by WP_069403546.1 or WP_069403661.1 or WP_069404424.1 or WP_069404989.1 or WP_069405289.1 or WP_069405390.1 or WP_069407809.1.
- Octadecenoyl-CoA (n-C18:1CoA) <-> Trans-Octadec-2-enoyl-CoA in the cytosol. 3-cis-2-trans-enoyl-CoA isomerase (EC 5.3.3.8), encoded by WP_069403286.1 or WP_069403456.1 or WP_069403806.1 or WP_069407702.1 or WP_084222927.1 or WP_084223775.1.
- (S)-3-Hydroxyoctadecanoyl-CoA <-> H2O + Trans-Octadec-2-enoyl-CoA in the cytosol. 3-hydroxyacyl-CoA dehydratase (3-hydroxyoctadecanoyl-CoA) (EC 4.2.1.134), encoded by WP_069403286.1 or WP_069403456.1 or WP_069403806.1 or WP_069407702.1 or WP_084222927.1 or WP_084223775.1.
- 3-Oxooctadecanoyl-CoA + H+ + NADH <-> (S)-3-Hydroxyoctadecanoyl-CoA + NAD+ in the cytosol. 3-hydroxyacyl-CoA dehydrogenase (3-oxooctadecanoyl-CoA), peroxisomal (EC 1.1.1.35), encoded by WP_069404941.1.
- 3-Oxododecanoyl-CoA + CoA -> Acetyl-CoA + Decanoyl-CoA (n-C10:0CoA) in the cytosol. Acetyl-CoA C-acyltransferase (decanoyl-CoA) (r) (EC 2.3.1.9), encoded by WP_069404501.1 or WP_069405292.1 or WP_069407187.1 or WP_069407808.1 or WP_084223791.1.
- 3-Oxododecanoyl-CoA + H+ + NADH <-> (S)-3-Hydroxydodecanoyl-CoA + NAD+ in the cytosol. 3-hydroxyacyl-CoA dehydrogenase (3-oxododecanoyl-CoA) (EC 1.1.1.35), encoded by WP_069404941.1.
- (S)-3-Hydroxydodecanoyl-CoA + NAD+ -> 3-Oxododecanoyl-CoA + H+ + NADH in the cytosol. 3-hydroxyacyl-CoA dehydrogenase (3-oxododecanoyl-CoA) (EC 1.1.1.35), encoded by WP_069404511.1.